Organism: Panicum hallii
Source: MapMan bin assignment (PLAZA 5.0)

Genes assigned to this bin (4):
Pahal.7G351100, Pahal.9G222700, Pahal.5G438900, Pahal.9G185600

MapMan bin: Chromatin organisation > nucleosome remodeling > other chromatin remodeling activities > SSO1653-like group > chromatin remodeling factor (ERCC6)
Identifier: 12.4.8.2.3
Parent bin: Chromatin organisation > nucleosome remodeling > other chromatin remodeling activities > SSO1653-like group
